ZNF814
Organism: Homo sapiens
Evidence: text mining, prediction, high-throughput screens or automatic expansion of pathway diagrams; not curated as such by hand
Identifier: B7Z6K7
Protein name: Zinc finger protein 814

Text-mined or predicted regulation:
Transcription factors without a cited paper, each regulates transcription of ZNF814: CTCF [HOCOMOCO, JASPAR, PAZAR, DoRothEA confidence C]; SETDB1 [ReMap, DoRothEA confidence D]

Intercellular roles and location: intracellular